Organism: Varibaculum prostatecancerukia EMRHCC 39, genome GCF_943169825.2 (Actinomycetota); 10 of 21 orthologous groups of one pathway present.

- TufA, Translation elongation factor EF-Tu, a GTPase (COG0050): KO216_RS08020 (WP_215523694.1, 396 aa)
- Pth, Peptidyl-tRNA hydrolase (COG0193; EC 3.1.1.29): KO216_RS03065 (WP_215522858.1, 198 aa)
  an N-acyl-L-alpha-aminoacyl-tRNA + H2O = an N-acyl-L-amino acid + a tRNA + H(+)
- PrfA, Protein chain release factor RF1 (COG0216): KO216_RS07635 (WP_309547296.1, 367 aa)
- Efp, Translation elongation factor P (EF-P)/translation initiation factor 5A (eIF-5A) (COG0231): KO216_RS04850 (WP_215523159.1, 187 aa)
- Tsf, Translation elongation factor EF-Ts (COG0264): KO216_RS06710 (WP_215523472.1, 278 aa)
- InfC, Translation initiation factor IF-3 (COG0290): KO216_RS07135 (WP_251451978.1, 277 aa)
- InfA, Translation initiation factor IF-1 (COG0361): KO216_RS02085 (WP_022864716.1, 73 aa)
- FusA, Translation elongation factor EF-G, a GTPase (COG0480): KO216_RS03985 (WP_000691759.1, 639 aa), KO216_RS08025 (WP_309547300.1, 720 aa)
- InfB, Translation initiation factor IF-2, a GTPase (COG0532): KO216_RS03085 (WP_215522862.1, 930 aa)
- PrfB, Protein chain release factor PrfB (COG1186): KO216_RS03300 (WP_215522900.1, 373 aa)
Not found in this genome: SUI1 (COG0023), SUI2 (COG1093), GCD2 (COG1184), eRF1 (COG1503), GCD7 (COG1601), TIF6 (COG1976), EFB1 (COG2092), SelB (COG3276), PrfC (COG4108), TEF1 (COG5256), GCD11 (COG5257)

Pathway or system: Translation factors.
